AMP biosynthesis via de novo pathway in Glycomyces terrestris

Class: Purine metabolism. Proteins placed by automatic annotation (unreviewed entries).

Sub-pathway: AMP from IMP
Step 1 of 2: adenylosuccinate synthase (EC 6.3.4.4). Genes: purA (EIW28_22560, A0A426US54)
  IMP + L-aspartate + GTP = N(6)-(1,2-dicarboxyethyl)-AMP + GDP + phosphate + 2 H(+) [RHEA:15753]
